Organism: Marinomonas aquimarina. Proteins placed by automatic annotation (unreviewed entries).

Sub-pathway: sn-glycerol 3-phosphate from glycerol
Step 1 of 1: glycerol kinase (EC 2.7.1.30). Genes: glpK (MAQ5080_01100, A0A1A8T807)
  glycerol + ATP = sn-glycerol 3-phosphate + ADP + H(+) [RHEA:21644]

Pathway: glycerol degradation via glycerol kinase pathway (polyol metabolism) in Marinomonas aquimarina.
